Organism: Halovibrio salipaludis. Proteins placed by automatic annotation (unreviewed entries).

Member: dTDP-4-dehydrorhamnose reductase (EC 1.1.1.133). Genes: CK501_11840 (A0A2A2F571)
  dTDP-beta-L-rhamnose + NADP(+) = dTDP-4-dehydro-beta-L-rhamnose + NADPH + H(+) [RHEA:21796]

Pathway: dTDP-L-rhamnose biosynthesis (carbohydrate biosynthesis) in Halovibrio salipaludis.
